Pentose phosphate pathway in Lentibacter algarum SH36

Genome GCF_030159915.1 (Alphaproteobacteria); 8 of 8 orthologous groups present.

- Zwf, Glucose-6-phosphate dehydrogenase (COG0364; EC 1.1.1.49): LentiSH36_RS06755 (WP_089890762.1, 484 aa)
- Pgl, 6-phosphogluconolactonase (COG0363; EC 3.1.1.31): LentiSH36_RS06750 (WP_089890765.1, 224 aa)
- Gnd, 6-phosphogluconate dehydrogenase (COG0362; EC 1.1.1.44): LentiSH36_RS00560 (WP_089887009.1, 465 aa)
- Rpe, Ribulose-5-phosphate 3-epimerase (COG0036; EC 5.1.3.1): LentiSH36_RS12000 (WP_089893647.1, 228 aa)
- RpiA, Ribose 5-phosphate isomerase A (COG0120; EC 5.3.1.6): LentiSH36_RS08995 (WP_089891508.1, 262 aa)
- RpiB, Ribose 5-phosphate isomerase B (COG0698; EC 5.3.1.6): LentiSH36_RS12140 (WP_177170704.1, 149 aa)
- TktA, Transketolase (COG0021; EC 2.2.1.1): LentiSH36_RS06905 (WP_089890689.1, 671 aa)
- TalB, Transaldolase (COG0176; EC 2.2.1.2): LentiSH36_RS02700 (WP_089887660.1, 217 aa)
